# Thiamine metabolism - Streptomyces ambofaciens
KEGG pathway samb00730
Organism: Streptomyces ambofaciens (Prokaryotes > Bacteria > Actinomycetota > Streptomyces)
Genes are placed on KEGG's reference pathway by orthology. The organism may not use every step.
Class: Metabolism > Metabolism of cofactors and vitamins

Thiamine biosynthesis, prokaryotes, AIR (+ DXP/glycine) => TMP/TPP (module M00895, partly present)
Step 1: Sulfur-carrier protein => Adenylyl-[sulfur-carrier protein]. Reaction R07459. No gene is listed for this step.
Step 2: Adenylyl-[sulfur-carrier protein] => Thiocarboxy-[sulfur-carrier protein]. Reaction R07461. No gene is listed for this step.
Step 3: New starting compound: Glycine => Iminoglycine. Glycine + Oxygen <=> Iminoglycine + Hydrogen peroxide (R07463, EC 1.4.3.19). Catalysed by glycine oxidase: SAM23877_2201.
Step 4: 1-Deoxy-D-xylulose 5-phosphate + Iminoglycine + Thiocarboxy-[sulfur-carrier protein] => 2-[(2R,5Z)-2-Carboxy-4-methylthiazol-5(2H)-ylidene]ethyl phosphate. 1-Deoxy-D-xylulose 5-phosphate + Iminoglycine + Thiocarboxy-[sulfur-carrier protein] <=> 2-[(2R,5Z)-2-Carboxy-4-methylthiazol-5(2H)-ylidene]ethyl phosphate + Sulfur-carrier protein + 2 H2O (R10247, EC 2.8.1.10). Catalysed by thiazole synthase: thiG (SAM23877_2203).
Step 5: 2-[(2R,5Z)-2-Carboxy-4-methylthiazol-5(2H)-ylidene]ethyl phosphate => 2-(2-Carboxy-4-methylthiazol-5-yl)ethyl phosphate. Reaction R09977. No gene is listed for this step.
Step 6: New starting compound: Aminoimidazole ribotide => 4-Amino-2-methyl-5-(phosphooxymethyl)pyrimidine. Aminoimidazole ribotide + S-Adenosyl-L-methionine <=> 4-Amino-2-methyl-5-(phosphooxymethyl)pyrimidine + 5'-Deoxyadenosine + L-Methionine + Formate + CO (R03472, EC 4.1.99.17). Catalysed by phosphomethylpyrimidine synthase: thiC (SAM23877_3726).
Step 7: 4-Amino-2-methyl-5-(phosphooxymethyl)pyrimidine => 4-Amino-5-hydroxymethyl-2-methylpyrimidine diphosphate. ATP + 4-Amino-2-methyl-5-(phosphooxymethyl)pyrimidine <=> ADP + 4-Amino-5-hydroxymethyl-2-methylpyrimidine diphosphate (R04509, EC 2.7.4.7). Catalysed by hydroxymethylpyrimidine/phosphomethylpyrimidine kinase: thiD (SAM23877_5317).
Step 8: 4-Amino-5-hydroxymethyl-2-methylpyrimidine diphosphate + 2-(2-Carboxy-4-methylthiazol-5-yl)ethyl phosphate => Thiamin monophosphate. 4-Amino-5-hydroxymethyl-2-methylpyrimidine diphosphate + 2-(2-Carboxy-4-methylthiazol-5-yl)ethyl phosphate <=> Thiamin monophosphate + Diphosphate + CO2 (R10712, EC 2.5.1.3). Catalysed by thiamine-phosphate pyrophosphorylase: thiE (SAM23877_2197).
Step 9: Thiamin monophosphate => Thiamin diphosphate. ATP + Thiamin monophosphate <=> ADP + Thiamin diphosphate (R00617, EC 2.7.4.16). Catalysed by thiamine-monophosphate kinase: thiL (SAM23877_5316).

Thiamine salvage pathway, HMP/HET => TMP (module M00899, partly present)
Step 1: 5-(2-Hydroxyethyl)-4-methylthiazole => 4-Methyl-5-(2-phosphooxyethyl)thiazole. Reaction R04448. No gene is listed for this step.
Step 2: New starting compound: 4-Amino-5-hydroxymethyl-2-methylpyrimidine => 4-Amino-2-methyl-5-(phosphooxymethyl)pyrimidine. ATP + 4-Amino-5-hydroxymethyl-2-methylpyrimidine <=> ADP + 4-Amino-2-methyl-5-(phosphooxymethyl)pyrimidine (R03471, EC 2.7.1.49). Catalysed by hydroxymethylpyrimidine/phosphomethylpyrimidine kinase: thiD.
Step 3: 4-Amino-2-methyl-5-(phosphooxymethyl)pyrimidine => 4-Amino-5-hydroxymethyl-2-methylpyrimidine diphosphate. Reaction R04509 (thiD), as in step 7 of module M00895.
Step 4: 4-Amino-5-hydroxymethyl-2-methylpyrimidine diphosphate + 4-Methyl-5-(2-phosphooxyethyl)thiazole => Thiamin monophosphate. 4-Amino-5-hydroxymethyl-2-methylpyrimidine diphosphate + 4-Methyl-5-(2-phosphooxyethyl)thiazole <=> Diphosphate + Thiamin monophosphate (R03223, EC 2.5.1.3). Catalysed by thiamine-phosphate pyrophosphorylase: thiE.

Further reactions
  Thiamin monophosphate => Thiamine. Thiamin monophosphate + H2O <=> Thiamine + Orthophosphate (R02135, EC 3.1.3.100). Catalysed by ribosome biogenesis GTPase / thiamine phosphate phosphatase: rsgA (SAM23877_4999), rsgA (SAM23877_5864).
  Thiamin diphosphate => Thiamin monophosphate. Thiamin diphosphate + H2O <=> Thiamin monophosphate + Orthophosphate (R00615, EC 3.6.1.-). Catalysed by ribosome biogenesis GTPase / thiamine phosphate phosphatase: rsgA.
  Thiamin diphosphate => Thiamin triphosphate. Thiamin diphosphate + ADP <=> Thiamin triphosphate + AMP (R11319, EC 2.7.4.3). Catalysed by adenylate kinase: adk (SAM23877_4519).
  D-Glyceraldehyde 3-phosphate + Pyruvate => 1-Deoxy-D-xylulose 5-phosphate. Pyruvate + D-Glyceraldehyde 3-phosphate <=> 1-Deoxy-D-xylulose 5-phosphate + CO2 (R05636, EC 2.2.1.7). Catalysed by 1-deoxy-D-xylulose-5-phosphate synthase: dxs (SAM23877_5729), dxs (SAM23877_6418).
  [Enzyme]-cysteine + L-Cysteine => [Enzyme]-S-sulfanylcysteine. [Enzyme]-cysteine + L-Cysteine <=> [Enzyme]-S-sulfanylcysteine + L-Alanine (R07460, EC 2.8.1.7). Catalysed by cysteine desulfurase: SAM23877_2253, iscS (SAM23877_5226).

Compounds on the reference map, across all species
NAD+; Pyridoxal phosphate; Pyruvate; Glycine; Thiamin diphosphate; L-Tyrosine; L-Cysteine; D-Glyceraldehyde 3-phosphate; Thiamine; Thiamin monophosphate; 4-Amino-5-hydroxymethyl-2-methylpyrimidine; Thiamine acetic acid; Thiamin triphosphate; Aminoimidazole ribotide; 5-(2-Hydroxyethyl)-4-methylthiazole; 4-Methyl-5-(2-phosphooxyethyl)thiazole; 4-Amino-2-methyl-5-(phosphooxymethyl)pyrimidine; 4-Amino-5-hydroxymethyl-2-methylpyrimidine diphosphate; Thiamine aldehyde; 1-Deoxy-D-xylulose 5-phosphate; Iminoglycine; Sulfur-carrier protein; [Enzyme]-cysteine; [Enzyme]-S-sulfanylcysteine; Adenylyl-[sulfur-carrier protein]; Thiocarboxy-[sulfur-carrier protein]; N-Formyl-4-amino-5-aminomethyl-2-methylpyrimidine; 2-[(2R,5Z)-2-Carboxy-4-methylthiazol-5(2H)-ylidene]ethyl phosphate; 2-(2-Carboxy-4-methylthiazol-5-yl)ethyl phosphate; 4-Amino-5-aminomethyl-2-methylpyrimidine; ADP-5-ethyl-4-methylthiazole-2-carboxylate

Related pathways
  Glycolysis / Gluconeogenesis; Purine metabolism; Glycine, serine and threonine metabolism; Cysteine and methionine metabolism; Phenylalanine, tyrosine and tryptophan biosynthesis; Vitamin B6 metabolism
